Pseudomonas aeruginosa FDAARGOS_501

Carbohydrate-active enzymes of this genome, by CAZy family (locus or protein name [GenBank protein]).
Taxonomy ID: 287
Lineage: cellular organisms; Bacteria; Pseudomonadati; Pseudomonadota; Gammaproteobacteria; Pseudomonadales; Pseudomonadaceae; Pseudomonas; group; Pseudomonas aeruginosa
Glycoside Hydrolases (GH) in 37 proteins; GlycosylTransferases (GT) in 43 proteins; Polysaccharide Lyases (PL) in 3 proteins; Carbohydrate Esterases (CE) in 4 proteins; Auxiliary Activitys (AA) in 1 proteins; Carbohydrate-Binding Modules (CBM) in 13 proteins

GH1
  EGY29_07855 [AYZ44933.1]
GH3
  EGY29_22430 [AYZ47683.1]
  EGY29_31115 (BglX) [AYZ49280.1]
GH13
  EGY29_28275 [AYZ48764.1]
  EGY29_28335 [AYZ48776.1]
  EGY29_28140 (fragment) [AYZ48741.1]
  EGY29_28330 (TreS) [AYZ48775.1]
GH17+GT2
  EGY29_01460 [AYZ43751.1]
GH18+CBM12
  EGY29_27290 [AYZ48588.1]
GH19
  EGY29_24225 [AYZ48018.1]
  EGY29_17930 [AYZ46828.1]
  EGY29_15295 [AYZ46338.1]
GH23
  EGY29_23155 [AYZ47822.1]
  EGY29_22350 [AYZ47668.1]
  EGY29_18400 (MltF) [AYZ46917.1]
GH23+CBM50+CBM50+CBM50
  EGY29_30180 [AYZ49127.1]
GH37
  EGY29_26730 (TreA) [AYZ48478.1]
GH39
  EGY29_27605 [AYZ48648.1]
GH50
  EGY29_02110 [AYZ43877.1]
GH73
  EGY29_01900 (FlgJ) [AYZ43835.1]
GH77
  EGY29_28270 (MalQ) [AYZ48763.1]
GH102
  EGY29_01160 [AYZ43692.1]
GH103
  EGY29_16890 [AYZ46633.1]
  EGY29_05200 [AYZ44439.1]
  EGY29_16845 (MltB) [AYZ46626.1]
  EGY29_01420 [AYZ43743.1]
GH104
  EGY29_30290 [AYZ49147.1]
GH166+CE21
  EGY29_22115 [AYZ47622.1]
GH186
  EGY29_08645 [AYZ45086.1]
GHnc
  EGY29_16850 [AYZ46627.1]
  EGY29_23635 [AYZ47908.1]
  EGY29_02550 [AYZ43951.1]
  EGY29_27645 [AYZ48656.1]
  EGY29_22650 (MltG) [AYZ49767.1]
GT1
  EGY29_19805 [AYZ47190.1]
GT2
  EGY29_19575 [AYZ49750.1]
  EGY29_08230 [AYZ45005.1]
  EGY29_02285 [AYZ49620.1]
  EGY29_04140 [AYZ44246.1]
  EGY29_01625 [AYZ43781.1]
  EGY29_27625 [AYZ48652.1]
  EGY29_21655 [AYZ47541.1]
  EGY29_07280 [AYZ44820.1]
  EGY29_19510 [AYZ47133.1]
  EGY29_08640 (MdoH) [AYZ45085.1]
GT2+GT2
  EGY29_01845 [AYZ43824.1]
GT4
  EGY29_21330 [AYZ47482.1]
  EGY29_04510 [AYZ44310.1]
  EGY29_27595 [AYZ48646.1]
  EGY29_13340 [AYZ45971.1]
  EGY29_08280 [AYZ45014.1]
  EGY29_27600 [AYZ48647.1]
  EGY29_13375 [AYZ45978.1]
  EGY29_08250 [AYZ45008.1]
  EGY29_13380 [AYZ45979.1]
  EGY29_22140 [AYZ47627.1]
  EGY29_21680 [AYZ47546.1]
  EGY29_13335 [AYZ45970.1]
  EGY29_13370 [AYZ45977.1]
  EGY29_27610 [AYZ48649.1]
  EGY29_03495 [AYZ44126.1]
GT5
  EGY29_28260 (GlgA) [AYZ48762.1]
GT9
  EGY29_08290 (WaaF) [AYZ45016.1]
  EGY29_08285 (WaaC) [AYZ45015.1]
GT19
  EGY29_19020 [AYZ47038.1]
GT28
  EGY29_05035 (MurG) [AYZ44408.1]
GT30
  EGY29_08170 [AYZ44993.1]
GT35
  EGY29_28375 [AYZ48784.1]
GT51
  EGY29_08470 [AYZ45052.1]
  EGY29_10665 (MtgA) [AYZ45463.1]
  EGY29_06655 (MrcB) [AYZ44705.1]
GT83
  EGY29_19495 [AYZ47130.1]
GT104
  EGY29_23225 (EarP) [AYZ47833.1]
GT119
  EGY29_05040 (FtsW) [AYZ44409.1]
  EGY29_16840 (RodA) [AYZ49730.1]
GT121
  EGY29_08225 [AYZ45004.1]
PL5
  EGY29_19545 [AYZ47140.1]
PL7
  EGY29_30805 [AYZ49834.1]
  EGY29_01440 [AYZ43747.1]
CE4
  EGY29_32495 (PuuE) [AYZ49539.1]
CE9
  EGY29_18435 (NagA) [AYZ46924.1]
CE11
  EGY29_05005 [AYZ44402.1]
AA10+CBM73
  EGY29_03445 [AYZ44116.1]
CBM48+GH13
  EGY29_28325 [AYZ48774.1]
  EGY29_28265 (TreZ) [AYZ49808.1]
  EGY29_28285 (GlgX) [AYZ48766.1]
CBM50
  EGY29_12560 [AYZ45823.1]
  EGY29_07955 [AYZ44951.1]
  EGY29_19120 [AYZ47057.1]
  EGY29_07820 [AYZ44926.1]
  EGY29_09515 (LysM) [AYZ45250.1]
CBMnc+CBM22
  EGY29_24315 [AYZ48034.1]